Menaquinone biosynthesis in Microcebus murinus

Class: Quinol/quinone metabolism. Proteins placed by automatic annotation (unreviewed entries).

Member: 4-hydroxybenzoate polyprenyltransferase (EC 2.5.1.39). Genes: UBIAD1 (A0A8B7I7C6)
  menadiol + (2E,6E,10E)-geranylgeranyl diphosphate = menaquinol-4 + diphosphate [RHEA:74083]
  all-trans-decaprenyl diphosphate + 4-hydroxybenzoate = 4-hydroxy-3-(all-trans-decaprenyl)benzoate + diphosphate [RHEA:44564]
